One subsystem of Gut microbiome atlas model msp_1183, a genome-scale metabolic model of unclassified Lachnoclostridium (metagenomic species pangenome msp_1183): 6 reactions.
The model file names no subsystems; reactions are grouped by the subsystem or pathway that their identifiers have in BiGG, VMH, KEGG or MetaCyc, so a group may be only a fragment of its pathway.

1. Glycerol:NAD+ oxidoreductase, EC 1.1.1.1, 1.1.1.2, 1.1.1.21, 1.1.1.72
   NADH + H+ + D-Glyceraldehyde -> NAD + Glycerol  (cytosol)

2. ATP:glycerol 3-phosphotransferase, EC 2.7.1.30
   ATP + Glycerol -> ADP + Glycerol-3-phosphate  (cytosol)

3. acyl-CoA:sn-glycerol-3-phosphate 1-O-acyltransferase, EC 2.3.1.15
   Glycerol-3-phosphate + Acyl-CoA -> CoA + 1-Acyl-sn-glycerol 3-phosphate  (cytosol)

4. 1-acylglycerol-3-phosphate O-acyltransferase, EC 2.3.1.51
   1-Acyl-sn-glycerol 3-phosphate + Acyl-CoA -> CoA + 1,2-diacyl-sn-glycerol 3-phosphate  (cytosol)

5. Glycerol:NADP+ oxidoreductase, EC 1.1.1.1, 1.1.1.2, 1.1.1.21, 1.1.1.72
   NADPH + H+ + D-Glyceraldehyde -> NADP + Glycerol  (cytosol)

6. ATP:1,2-diacylglycerol 3-phosphotransferase, EC 2.7.1.107
   ATP + 1,2-Diacyl-sn-glycerol -> ADP + 1,2-diacyl-sn-glycerol 3-phosphate  (cytosol)

Subsystem: Glycerolipid metabolism